Protoheme biosynthesis in Raineyella fluvialis

Class: Porphyrin-containing compound metabolism. Proteins placed by automatic annotation (unreviewed entries).

Member: coproporphyrinogen III oxidase (coproporphyrin-forming) (EC 1.3.3.15). Genes: hemG (Rai3103_07710, A0A5Q2FA58)
  coproporphyrinogen III + 3 O2 = coproporphyrin III + 3 H2O2 [RHEA:43436]
Member: coproporphyrin ferrochelatase (EC 4.99.1.9). Genes: cpfC (Rai3103_15330, A0A5Q2FGV4)
  Fe-coproporphyrin III + 2 H(+) = coproporphyrin III + Fe(2+) [RHEA:49572]
